NAD(+) biosynthesis in Acetivibrio ethanolgignens

Class: Cofactor biosynthesis. Proteins placed by automatic annotation (unreviewed entries).

Sub-pathway: NAD(+) from deamido-NAD(+) (L-Gln route)
Step 1 of 1: NAD(+) synthase (glutamine-hydrolyzing) (EC 6.3.5.1). Genes: nadE (ASU35_10630, A0A0V8QEG7)
  deamido-NAD(+) + L-glutamine + ATP + H2O = L-glutamate + AMP + diphosphate + NAD(+) + H(+) [RHEA:24384]

Sub-pathway: nicotinate D-ribonucleotide from nicotinate
Step 1 of 1: nicotinate phosphoribosyltransferase (EC 6.3.4.21). Genes: ASU35_08320 (A0A0V8QGV0)
  5-phospho-alpha-D-ribose 1-diphosphate + nicotinate + ATP + H2O = nicotinate beta-D-ribonucleotide + ADP + phosphate + diphosphate [RHEA:36163]
